One subsystem of KBase model GCF_000316685.1, a genome-scale metabolic model of Synechococcus sp. PCC 6312: 30 reactions and 10 genes.
The model file names no subsystems; reactions are grouped by the subsystem or pathway that their identifiers have in BiGG, VMH, KEGG or MetaCyc, so a group may be only a fragment of its pathway.

- ATP + H2CO3 + Holo-[carboxylase] ⇌ ADP + Phosphate + H+ + Carboxybiotin-carboxyl-carrier protein in the cytosol. biotin-carboxyl-carrier-protein:carbon-dioxide ligase (ADP-forming) (EC 6.3.4.14), encoded by SYN6312_RS00385 and SYN6312_RS05925 and SYN6312_RS16260. KEGG R04385.
- NADP + R-3-hydroxypalmitoyl-acyl-carrierprotein- ⇌ NADPH + 3-oxohexadecanoyl-acp in the cytosol. (3R)-3-Hydroxypalmitoyl-[acyl-carrier-protein]:NADP+ oxidoreductase (EC 1.1.1.100, 2.3.1.85, 2.3.1.86), encoded by SYN6312_RS17440. KEGG R04543.
- NADP + D-3-Hydroxydodecanoyl-[acp] ⇌ NADPH + 3-oxododecanoyl-acp in the cytosol. (3R)-3-Hydroxydodecanoyl-[acyl-carrier-protein]:NADP+ oxidoreductase (EC 1.1.1.100, 2.3.1.85, 2.3.1.86), encoded by SYN6312_RS17440. KEGG R04964.
- NADH + 2 H+ + But-2-enoyl-[acyl-carrier protein] → NAD + Butyryl-ACP in the cytosol. Butyryl-[acyl-carrier protein]:malonyl-CoA C-acyltransferase(decarboxylating, oxoacyl- and enoyl-reducing) (EC 1.3.1.9, 2.3.1.86), encoded by SYN6312_RS02425. KEGG R04429.
- Butyryl-ACP + Malonyl-acyl-carrierprotein- → CO2 + 3-Oxohexanoyl-[acp] + ACP in the cytosol. butyryl-[acyl-carrier protein]:malonyl-[acyl-carrier-protein] C-acyltransferase (decarboxylating) (EC 2.3.1.179, 2.3.1.180, 2.3.1.41), encoded by SYN6312_RS03855 and SYN6312_RS05385 and SYN6312_RS06075. KEGG R04952.
- NADP + D-3-Hydroxyhexanoyl-[acp] ⇌ NADPH + 3-Oxohexanoyl-[acp] in the cytosol. (3R)-3-Hydroxyhexanoyl-[acyl-carrier-protein]:NADP+ oxidoreductase (EC 1.1.1.100, 2.3.1.85, 2.3.1.86), encoded by SYN6312_RS17440. KEGG R04953.
- CoA + H+ + hexadecanoyl-acp ⇌ Palmitoyl-CoA + ACP in the cytosol. [Acyl-carrier-protein] acetyltransferase, encoded by SYN6312_RS03065.
- H+ + Malonyl-CoA + ACP ⇌ CoA + Malonyl-acyl-carrierprotein- in the cytosol. Malonyl-CoA:[acyl-carrier-protein] S-malonyltransferase (EC 2.3.1.39, 2.3.1.85, 2.3.1.86), encoded by SYN6312_RS03065. KEGG R01626.
- H+ + Hexanoyl-ACP + Malonyl-acyl-carrierprotein- → CO2 + 3-oxooctanoyl-acp + ACP in the cytosol. hexanoyl-[acyl-carrier protein]:malonyl-[acyl-carrier-protein] C-acyltransferase (decarboxylating) (EC 2.3.1.179, 2.3.1.180, 2.3.1.41), encoded by SYN6312_RS03855 and SYN6312_RS05385 and SYN6312_RS06075. KEGG R04957.
- NADP + (R)-3-Hydroxyoctanoyl-[acyl-carrier protein] ⇌ NADPH + H+ + 3-oxooctanoyl-acp in the cytosol. (3R)-3-Hydroxyoctanoyl-[acyl-carrier-protein]:NADP+ oxidoreductase (EC 1.1.1.100, 2.3.1.85, 2.3.1.86), encoded by SYN6312_RS17440. KEGG R04536.
- Acetyl-CoA + ACP ⇌ CoA + Acetyl-ACP in the cytosol. acetyl-CoA:[acyl-carrier-protein] S-acetyltransferase (EC 2.3.1.179, 2.3.1.180, 2.3.1.38), encoded by SYN6312_RS03855 and SYN6312_RS05385 and SYN6312_RS06075. KEGG R01624.
- Malonyl-acyl-carrierprotein- + Acetyl-ACP → CO2 + Acetoacetyl-ACP + ACP in the cytosol. Acyl-[acyl-carrier-protein]:malonyl-[acyl-carrier-protein] C-acyltransferase (decarboxylating) (EC 2.3.1.179, 2.3.1.180, 2.3.1.41), encoded by SYN6312_RS03855 and SYN6312_RS05385 and SYN6312_RS06075. KEGG R04355.
- NADP + (R)-3-Hydroxybutanoyl-[acyl-carrier protein] ⇌ NADPH + Acetoacetyl-ACP in the cytosol. (3R)-3-Hydroxybutanoyl-[acyl-carrier protein]:NADP+ oxidoreductase (EC 1.1.1.100, 2.3.1.85, 2.3.1.86), encoded by SYN6312_RS17440. KEGG R04533.
- 6 NADPH + 6 H+ + 3 Malonyl-acyl-carrierprotein- + Acetyl-ACP → 3 H2O + 6 NADP + 3 CO2 + Octanoyl-ACP + 3 ACP in the cytosol. fatty acyl-ACP synthase (n-C8:0ACP), mitochondrial, lumped reaction, no gene assigned.
- Octanoyl-ACP + Malonyl-acyl-carrierprotein- → CO2 + 3-oxodecanoyl-acp + ACP in the cytosol. Octanoyl-[acyl-carrier protein]:malonyl-[acyl-carrier-protein] C-acyltransferase (decarboxylating) (EC 2.3.1.179, 2.3.1.180, 2.3.1.41), encoded by SYN6312_RS03855 and SYN6312_RS05385 and SYN6312_RS06075. KEGG R04960.
- NADP + (R)-3-Hydroxydecanoyl-[acyl-carrier protein] ⇌ NADPH + H+ + 3-oxodecanoyl-acp in the cytosol. (3R)-3-Hydroxydecanoyl-[acyl-carrier-protein]:NADP+ oxidoreductase (EC 1.1.1.100, 2.3.1.85, 2.3.1.86), encoded by SYN6312_RS17440. KEGG R04534.
- Decanoyl-ACP + Malonyl-acyl-carrierprotein- → CO2 + 3-oxododecanoyl-acp + ACP in the cytosol. Decanoyl-[acyl-carrier protein]:malonyl-[acyl-carrier-protein] C-acyltransferase (decarboxylating) (EC 2.3.1.179, 2.3.1.180, 2.3.1.41), encoded by SYN6312_RS03855 and SYN6312_RS05385 and SYN6312_RS06075. KEGG R04963.
- Dodecanoyl-ACP + Malonyl-acyl-carrierprotein- → CO2 + 3-oxotetradecanoyl-acp + ACP in the cytosol. dodecanoyl-[acyl-carrier-protein]:malonyl-[acyl-carrier-protein] C-acyltransferase (decarboxylating) (EC 2.3.1.179, 2.3.1.180, 2.3.1.41), encoded by SYN6312_RS03855 and SYN6312_RS05385 and SYN6312_RS06075. KEGG R04726.
- NADP + HMA ⇌ NADPH + 3-oxotetradecanoyl-acp in the cytosol. (3R)-3-Hydroxytetradecanoyl-[acyl-carrier-protein]:NADP+ oxidoreductase (EC 1.1.1.100, 2.3.1.85, 2.3.1.86), encoded by SYN6312_RS17440. KEGG R04566.
- Myristoyl-ACP + Malonyl-acyl-carrierprotein- → CO2 + 3-oxohexadecanoyl-acp + ACP in the cytosol. Tetradecanoyl-[acyl-carrier protein]:malonyl-[acyl-carrier-protein] C-acyltransferase (decarboxylating) (EC 2.3.1.179, 2.3.1.180, 2.3.1.41), encoded by SYN6312_RS03855 and SYN6312_RS05385 and SYN6312_RS06075. KEGG R04968.
- NADH + H+ + (2E)-Octadecenoyl-[acp] ⇌ NAD + Stearoyl-[acyl-carrier protein] in the cytosol. rxn07579 (EC 1.3.1.-, 1.3.1.9), encoded by SYN6312_RS02425. KEGG R07765.
- NADH + H+ + (2E)-Octenoyl-[acp] → NAD + Octanoyl-ACP in the cytosol. Octanoyl-[acyl-carrier protein]:malonyl-CoA C-acyltransferase(decarboxylating, oxoacyl- and enoyl-reducing) (EC 1.3.1.9, 2.3.1.86), encoded by SYN6312_RS02425. KEGG R04958.
- ATP + Acetyl-CoA + H2CO3 ⇌ ADP + Phosphate + H+ + Malonyl-CoA in the cytosol. Acetyl-CoA:carbon-dioxide ligase (ADP-forming) (EC 6.4.1.2), encoded by SYN6312_RS04675. KEGG R00742.
- NADH + H+ + (2E)-Hexadecenoyl-[acp] → NAD + hexadecanoyl-acp in the cytosol. Hexadecanoyl-[acyl-carrier protein]:malonyl-CoA C-acyltransferase(decarboxylating, oxoacyl- and enoyl-reducing) (EC 1.3.1.9, 2.3.1.86), encoded by SYN6312_RS02425. KEGG R04969.
- NADH + 2 H+ + (2E)-Tetradecenoyl-[acp] → NAD + Myristoyl-ACP in the cytosol. Tetradecanoyl-[acyl-carrier protein]:malonyl-CoA C-acyltransferase(decarboxylating, oxoacyl- and enoyl-reducing) (EC 1.3.1.9, 2.3.1.86), encoded by SYN6312_RS02425. KEGG R04966.
- NADH + H+ + (2E)-Hexenoyl-[acp] → NAD + Hexanoyl-ACP in the cytosol. Hexanoyl-[acyl-carrier protein]:malonyl-CoA C-acyltransferase(decarboxylating, oxoacyl- and enoyl-reducing) (EC 1.3.1.9, 2.3.1.86), encoded by SYN6312_RS02425. KEGG R04955.
- D-3-Hydroxydodecanoyl-[acp] → H2O + (2E)-Dodecenoyl-[acp] in the cytosol. (3R)-3-Hydroxybutanoyl-[acyl-carrier-protein] hydro-lyase (EC 2.3.1.85, 2.3.1.86, 4.2.1.58), no gene assigned. KEGG R04965.
- NADH + 2 H+ + (2E)-Dodecenoyl-[acp] → NAD + Dodecanoyl-ACP in the cytosol. Dodecanoyl-[acyl-carrier protein]:malonyl-CoA C-acyltransferase(decarboxylating, oxoacyl- and enoyl-reducing) (EC 1.3.1.9, 2.3.1.86), encoded by SYN6312_RS02425. KEGG R04724.
- (R)-3-Hydroxydecanoyl-[acyl-carrier protein] → H2O + H+ + (2E)-Decenoyl-[acp] in the cytosol. (3R)-3-Hydroxybutanoyl-[acyl-carrier-protein] hydro-lyase (EC 2.3.1.85, 2.3.1.86, 4.2.1.58), no gene assigned. KEGG R04535.
- NADH + 2 H+ + (2E)-Decenoyl-[acp] → NAD + Decanoyl-ACP in the cytosol. Decanoyl-[acyl-carrier protein]:malonyl-CoA C-acyltransferase(decarboxylating, oxoacyl- and enoyl-reducing) (EC 1.3.1.9, 2.3.1.86), encoded by SYN6312_RS02425. KEGG R04961.

Subsystem: Fatty acid biosynthesis